MapMan bin: Coenzyme metabolism > tetrapyrrol biosynthesis > heme biosynthesis and modification
Species: Zea mays
Database: MapMan bin assignment (PLAZA 5.0)
Identifier: 7.12.5
Parent bin: Coenzyme metabolism > tetrapyrrol biosynthesis
Child terms with annotated genes: Coenzyme metabolism > tetrapyrrol biosynthesis > heme biosynthesis and modification > ferrochelatase (3); Coenzyme metabolism > tetrapyrrol biosynthesis > heme biosynthesis and modification > heme oxygenase (7); Coenzyme metabolism > tetrapyrrol biosynthesis > heme biosynthesis and modification > phytochromobilin synthase (1)

Coenzyme metabolism > tetrapyrrol biosynthesis > heme biosynthesis and modification > ferrochelatase (3):
LOC100191436, LOC100284108, LOC100216845

Coenzyme metabolism > tetrapyrrol biosynthesis > heme biosynthesis and modification > heme oxygenase (7):
LOC100192807 LOC100193737 LOC100272729 LOC103625690 LOC103638679 Zm00001eb300830 Zm00001eb398440

Coenzyme metabolism > tetrapyrrol biosynthesis > heme biosynthesis and modification > phytochromobilin synthase (1):
- LOC542164 (elongated mesocotyl 1)
